# Protein modification > targeting peptide maturation > mitochondrion > IMP inner mitochondrial membrane signal peptidase heterodimer > component IMP2

Organism: Vanilla planifolia
Source: MapMan bin assignment (PLAZA 5.0)

Genes assigned to this bin (1):
- HPP92_024364

Identifier: 18.11.2.1.2
Parent bin: Protein modification > targeting peptide maturation > mitochondrion > IMP inner mitochondrial membrane signal peptidase heterodimer
